Peptide metabolism in Vibrio cholerae A1552
Subsystem of AGORA2 Vibrio cholerae A1552, a genome-scale metabolic model of Vibrio cholerae A1552, version 2.01. It holds 18 reactions and 7 genes.

1. Hydrolysis of L-alanyl-L-aspartate, EC 3.4.11.23
   L-alanyl-L-aspartate + H2O ⇌ L-alanine + L-aspartate  (cytosol)
   Genes: C1H56_RS10300 or C1H56_RS11470 or (C1H56_RS06495 or C1H56_RS06215) or C1H56_RS10390 or C1H56_RS11970 or C1H56_RS02610 or C1H56_RS11970
   MetaNetX MNXR63966

2. Hydrolysis of L-alanyl-L-glutamine, EC 3.4.11.23
   L-alanyl-L-glutamine + H2O ⇌ L-alanine + L-glutamine  (cytosol)
   Genes: C1H56_RS10300 or C1H56_RS11470 or (C1H56_RS06495 or C1H56_RS06215) or C1H56_RS10390 or C1H56_RS11970 or C1H56_RS02610 or C1H56_RS11970
   MetaNetX MNXR63967

3. Hydrolysis of L-alanyl-L-glutamate, EC 3.4.11.23
   L-alanyl-L-glutamate + H2O ⇌ L-alanine + L-glutamate  (cytosol)
   Genes: C1H56_RS10300 or C1H56_RS11470 or (C1H56_RS06215 or C1H56_RS06495) or C1H56_RS10390 or C1H56_RS11970 or C1H56_RS02610 or C1H56_RS11970
   MetaNetX MNXR46338

4. Hydrolysis of L-alanylglycine, EC 3.4.11.23
   L-alanylglycine + H2O ⇌ L-alanine + Glycine  (cytosol)
   Genes: C1H56_RS10300 or C1H56_RS11470 or (C1H56_RS06495 or C1H56_RS06215) or C1H56_RS10390 or C1H56_RS11970 or C1H56_RS02610 or C1H56_RS11970
   MetaNetX MNXR63968

5. Hydrolysis of L-alanyl-L-histidine, EC 3.4.11.23
   L-alanyl-L-histidine + H2O ⇌ L-alanine + L-histidine  (cytosol)
   Genes: C1H56_RS10300 or C1H56_RS11470 or (C1H56_RS06495 or C1H56_RS06215) or C1H56_RS10390 or C1H56_RS11970 or C1H56_RS02610 or C1H56_RS11970
   MetaNetX MNXR63969

6. Hydrolysis of L-alanyl-L-leucine, EC 3.4.11.23
   L-alanyl-L-leucine + H2O ⇌ L-alanine + L-leucine  (cytosol)
   Genes: C1H56_RS10300 or C1H56_RS11470 or (C1H56_RS06215 or C1H56_RS06495) or C1H56_RS10390 or C1H56_RS11970 or C1H56_RS02610 or C1H56_RS11970
   MetaNetX MNXR14387

7. Hydrolysis of L-alanyl-L-threonine, EC 3.4.11.23
   L-alanyl-L-threonine + H2O ⇌ L-alanine + L-threonine  (cytosol)
   Genes: C1H56_RS10300 or C1H56_RS11470 or (C1H56_RS06495 or C1H56_RS06215) or C1H56_RS10390 or C1H56_RS11970 or C1H56_RS02610 or C1H56_RS11970
   MetaNetX MNXR80879

8. Hydrolysis of L-methionyl-L-alanine, EC 3.4.11.23
   H2O + L-methionyl-L-alanine ⇌ L-alanine + L-methionine  (cytosol)
   Genes: C1H56_RS10300 or C1H56_RS11470 or (C1H56_RS06495 or C1H56_RS06215) or C1H56_RS10390 or C1H56_RS11970 or C1H56_RS02610 or C1H56_RS11970
   MetaNetX MNXR80876

9. Hydrolysis of Glycyl-L-methionine, EC 3.4.11.23
   Glycyl-L-methionine + H2O ⇌ Glycine + L-methionine  (cytosol)
   Genes: C1H56_RS10300 or C1H56_RS11470 or (C1H56_RS06215 or C1H56_RS06495) or C1H56_RS10390 or C1H56_RS11970 or C1H56_RS02610 or C1H56_RS11970
   MetaNetX MNXR63965

10. Hydrolysis of Glycyl-L-asparagine, EC 3.4.11.23
   Glycyl-L-asparagine + H2O ⇌ L-asparagine + Glycine  (cytosol)
   Genes: C1H56_RS10300 or C1H56_RS11470 or (C1H56_RS06495 or C1H56_RS06215) or C1H56_RS10390 or C1H56_RS11970 or C1H56_RS02610 or C1H56_RS11970
   MetaNetX MNXR63971

11. Hydrolysis of Glycyl-L-aspartate, EC 3.4.11.23
   Glycyl-L-aspartate + H2O ⇌ L-aspartate + Glycine  (cytosol)
   Genes: C1H56_RS10300 or C1H56_RS11470 or (C1H56_RS06495 or C1H56_RS06215) or C1H56_RS10390 or C1H56_RS11970 or C1H56_RS02610 or C1H56_RS11970
   MetaNetX MNXR63975

12. Hydrolysis of Glycyl-L-glutamine, EC 3.4.11.23
   Glycyl-L-glutamine + H2O ⇌ L-glutamine + Glycine  (cytosol)
   Genes: C1H56_RS10300 or C1H56_RS11470 or (C1H56_RS06495 or C1H56_RS06215) or C1H56_RS10390 or C1H56_RS11970 or C1H56_RS02610 or C1H56_RS11970
   MetaNetX MNXR63972

13. Hydrolysis of Glycyl-L-glutamate, EC 3.4.11.23
   Glycyl-L-glutamate + H2O ⇌ L-glutamate + Glycine  (cytosol)
   Genes: C1H56_RS10300 or C1H56_RS11470 or (C1H56_RS06215 or C1H56_RS06495) or C1H56_RS10390 or C1H56_RS11970 or C1H56_RS02610 or C1H56_RS11970
   MetaNetX MNXR63973

14. Hydrolysis of Glycylleucine, EC 3.4.11.2
   Glycylleucine + H2O ⇌ Glycine + L-leucine  (cytosol)
   Genes: C1H56_RS10300 or C1H56_RS11470 or (C1H56_RS06495 or C1H56_RS06215) or C1H56_RS10390 or C1H56_RS11970 or C1H56_RS02610 or C1H56_RS11970
   MetaNetX MNXR100349

15. Hydrolysis of Glycylphenylalanine, EC 3.4.11.2
   Glycylphenylalanine + H2O ⇌ Glycine + L-phenylalanine  (cytosol)
   Genes: C1H56_RS10300 or C1H56_RS11470 or (C1H56_RS06215 or C1H56_RS06495) or C1H56_RS10390 or C1H56_RS11970 or C1H56_RS02610 or C1H56_RS11970
   MetaNetX MNXR100357

16. Hydrolysis of Prolylglycine, EC 3.4.13.18
   Glycylproline + H2O ⇌ Glycine + L-proline  (cytosol)
   Genes: C1H56_RS10300 or C1H56_RS11470 or (C1H56_RS06495 or C1H56_RS06215) or C1H56_RS10390 or C1H56_RS11970 or C1H56_RS02610 or C1H56_RS11970
   MetaNetX MNXR100360

17. Hydrolysis of Glycyl-L-tyrosine, EC 3.4.11.23
   Glycyl-L-tyrosine + H2O ⇌ Glycine + L-tyrosine  (cytosol)
   Genes: C1H56_RS10300 or C1H56_RS11470 or (C1H56_RS06215 or C1H56_RS06495) or C1H56_RS10390 or C1H56_RS11970 or C1H56_RS02610 or C1H56_RS11970
   MetaNetX MNXR29607

18. Gly-Cys aminopeptidase
   Gly-Cys + H2O → L-cysteine + Glycine  (cytosol)
   Genes: C1H56_RS10300 or C1H56_RS11470 or (C1H56_RS06215 or C1H56_RS06495) or C1H56_RS10390 or C1H56_RS11970 or C1H56_RS02610 or C1H56_RS11970
   MetaNetX MNXR29604

Genes: C1H56_RS10300, C1H56_RS11470, C1H56_RS06495, C1H56_RS06215, C1H56_RS10390, C1H56_RS11970, C1H56_RS02610